RNA biosynthesis > RNA polymerase II-dependent transcription > transcription co-activation > SAGA complex > DUB histone deubiquitinating module
Spirodela polyrhiza, MapMan bin assignment (MapMan store resource 545)

Identifier: 15.3.4.3.2
Parent bin: RNA biosynthesis > RNA polymerase II-dependent transcription > transcription co-activation > SAGA complex
Child terms with annotated genes: RNA biosynthesis > RNA polymerase II-dependent transcription > transcription co-activation > SAGA complex > DUB histone deubiquitinating module > component SGF11 (1); RNA biosynthesis > RNA polymerase II-dependent transcription > transcription co-activation > SAGA complex > DUB histone deubiquitinating module > component UBP22 (2); RNA biosynthesis > RNA polymerase II-dependent transcription > transcription co-activation > SAGA complex > DUB histone deubiquitinating module > component SUS1/ENY2 (1)

RNA biosynthesis > RNA polymerase II-dependent transcription > transcription co-activation > SAGA complex > DUB histone deubiquitinating module > component SGF11 (1):
spipo0g0082800

RNA biosynthesis > RNA polymerase II-dependent transcription > transcription co-activation > SAGA complex > DUB histone deubiquitinating module > component UBP22 (2):
- spipo5g0010400
- spipo10g0053300

RNA biosynthesis > RNA polymerase II-dependent transcription > transcription co-activation > SAGA complex > DUB histone deubiquitinating module > component SUS1/ENY2 (1):
spipo7g0046300
